Peptidoglycan recycling in Siphonobacter aquaeclarae

Class: Cell wall biogenesis. Proteins placed by automatic annotation (unreviewed entries).

Member: anhydro-N-acetylmuramic acid kinase (EC 2.7.1.170). Genes: anmK (SAMN04488090_1963, A0A1G9NDM8)
  1,6-anhydro-N-acetyl-beta-muramate + ATP + H2O = N-acetyl-D-muramate 6-phosphate + ADP + H(+) [RHEA:24952]
